Organism: Georgenia thermotolerans. Proteins placed by automatic annotation (unreviewed entries).

Sub-pathway: L-serine from 3-phospho-D-glycerate
Step 1 of 3: phosphoglycerate dehydrogenase (EC 1.1.1.95); 2-oxoglutarate reductase (EC 1.1.1.399). Genes: serA (GB883_14810, A0A7J5ULR4)
  (2R)-3-phosphoglycerate + NAD(+) = 3-phosphooxypyruvate + NADH + H(+) [RHEA:12641]
  (R)-2-hydroxyglutarate + NAD(+) = 2-oxoglutarate + NADH + H(+) [RHEA:49612]
Step 2 of 3: phosphoserine transaminase (EC 2.6.1.52). Genes: GB883_19385 (A0A7J5UJW3)
  O-phospho-L-serine + 2-oxoglutarate = 3-phosphooxypyruvate + L-glutamate [RHEA:14329]
  4-(phosphooxy)-L-threonine + 2-oxoglutarate = (R)-3-hydroxy-2-oxo-4-phosphooxybutanoate + L-glutamate [RHEA:16573]
Step 3 of 3: phosphoserine phosphatase (EC 3.1.3.3). Genes: serB (GB883_12270, A0A7J5UN37)
  O-phospho-D-serine + H2O = D-serine + phosphate [RHEA:24873]
  O-phospho-L-serine + H2O = L-serine + phosphate [RHEA:21208]

Pathway: L-serine biosynthesis (amino-acid biosynthesis) in Georgenia thermotolerans.
